MapMan bin: Protein modification > glycosylation > N-linked glycosylation > complex N-glycan maturation > N-acetylglucosaminyltransferase (GnT-II)
Species: Selaginella moellendorffii
Database: MapMan bin assignment (PLAZA 5.0)
Identifier: 18.1.1.6.6
Parent bin: Protein modification > glycosylation > N-linked glycosylation > complex N-glycan maturation

Genes assigned to this bin (1):
- SMO358G0350
